One subsystem of KBase model GCF_000014905.1, a genome-scale metabolic model of Candidatus Solibacter usitatus Ellin6076: 7 reactions and 4 genes.
The model file names no subsystems; reactions are grouped by the subsystem or pathway that their identifiers have in BiGG, VMH, KEGG or MetaCyc, so a group may be only a fragment of its pathway.

- NADP + 5-Methyltetrahydrofolate <=> NADPH + H+ + 5-10-Methylenetetrahydrofolate in the cytosol. 5-methyltetrahydrofolate:NADP+ oxidoreductase (EC 1.5.1.20), encoded by ACID_RS36340.
- NADP + 5-10-Methylenetetrahydrofolate <=> NADPH + 5-10-Methenyltetrahydrofolate in the cytosol. 5,10-methylenetetrahydrofolate:NADP+ oxidoreductase (EC 1.5.1.5), encoded by ACID_RS24385.
- H2O + 5-10-Methenyltetrahydrofolate <=> H+ + 10-Formyltetrahydrofolate in the cytosol. 5,10-Methenyltetrahydrofolate 5-hydrolase(decyclizing) (EC 3.5.4.9), encoded by ACID_RS24385.
- NH3 + 5-10-Methenyltetrahydrofolate => 2 H+ + 5-Formiminotetrahydrofolate in the cytosol. 5-Formiminotetrahydrofolate ammonia-lyase (cyclizing) (EC 4.3.1.4), encoded by ACID_RS26530.
- NAD + 5-Methyltetrahydrofolate <=> NADH + H+ + 5-10-Methylenetetrahydrofolate in the cytosol. 5-methyltetrahydrofolate:NAD+ oxidoreductase (EC 1.5.1.20), encoded by ACID_RS36340.
- NADP + Tetrahydrofolate <=> NADPH + H+ + Dihydrofolate in the cytosol. 5,6,7,8-Tetrahydrofolate:NADP+ oxidoreductase (EC 1.5.1.3), encoded by ACID_RS09450.
- NADP + Dihydrofolate <=> NADPH + H+ + Folate in the cytosol. Dihydrofolate:NADP+ oxidoreductase (EC 1.5.1.3), encoded by ACID_RS09450.

Subsystem: One carbon pool by folate